A KEGG organism pathway
Organism: Candidatus Nitrospira neomarina (Prokaryotes > Bacteria > Nitrospirota > Nitrospira)
Genes are placed on KEGG's reference pathway by orthology. The organism may not use every step.
Only part of this genome's gene assignments is listed here.

## Interactions and regulation (reference wiring, genes placed by orthology)
Key: -> activation, -| inhibition, => induced expression, =| repressed expression, --- binding, -+- dissociation, ..> indirect effect, -/- lost interaction, ... state change.
Orthophosphate is linked to PQG83_01905 [phoR] (relation type not given)
PQG83_01905 [phoR] -> PQG83_01900 [phoB]; PQG83_04165 [phoB1] (phosphorylation)
PQG83_04165 [phoB1] => PQG83_16605 [phoD]
csrA => PQG83_03335 [barA]
CO is linked to PQG83_01485 [devS] (relation type not given)
PQG83_01485 [devS] -> PQG83_01490 [devR] (phosphorylation)
Nitric oxide is linked to PQG83_01485 [devS] (relation type not given)
Zinc cation/Lead is linked to PQG83_13410 [zraS] (relation type not given)
Nitrogen is linked to PQG83_06550 [ntrY] (relation type not given)
PQG83_06550 [ntrY] -> PQG83_06545 [ntrX] (phosphorylation)
PQG83_06545 [ntrX] => PQG83_01835 [nifA]
PQG83_04190 [atoC] group (PQG83_04190 [atoC], PQG83_14650 [atoC], PQG83_16880 [atoC], PQG83_16905 [atoC]) => PQG83_04655 [ACAT]/PQG83_04680 [ACAT]
the complex of PQG83_03280 [cheA]/PQG83_03355 [cheA] + PQG83_03290 [mcp] + PQG83_03385 [cheW] -> PQG83_00070 [cheY] group (PQG83_00070 [cheY], PQG83_00750 [cheY], PQG83_02570 [cheY], PQG83_03270 [cheY], PQG83_03345 [cheY], PQG83_07865 [cheY], PQG83_14290 [cheY], PQG83_14380 [cheY], PQG83_14735 [cheY], PQG83_16755 [cheY]); PQG83_02660 [cheB]/PQG83_03315 [cheB]/PQG83_02650 [cheBR]; PQG83_03360 [cheV] (phosphorylation)
PQG83_02660 [cheB]/PQG83_03315 [cheB]/PQG83_02650 [cheBR] -| PQG83_03290 [mcp] (demethylation)
PQG83_03305 [cheR]/PQG83_03320 [cheR]/PQG83_02650 [cheBR] -> PQG83_03290 [mcp] (methylation)

## Genes
PQG83_20405: NAD-dependent malic enzyme [K00027; EC 1.1.1.38]
PQG83_09560: UDP-glucose/GDP-mannose dehydrogenase family protein [K00066; EC 1.1.1.132]
PQG83_12625: molybdopterin-dependent oxidoreductase [K00370; EC 1.7.5.1, 1.7.99.-]
PQG83_12655: molybdopterin-dependent oxidoreductase [K00370; EC 1.7.5.1, 1.7.99.-]
PQG83_14460: molybdopterin-dependent oxidoreductase [K00370; EC 1.7.5.1, 1.7.99.-]
PQG83_12615: nitrate oxidoreductase subunit beta [K00371; EC 1.7.5.1, 1.7.99.-]
PQG83_12645: nitrate oxidoreductase subunit beta [K00371; EC 1.7.5.1, 1.7.99.-]
PQG83_14455: nitrate oxidoreductase subunit beta [K00371; EC 1.7.5.1, 1.7.99.-]
PQG83_04025: cytochrome ubiquinol oxidase subunit I [K00425; EC 7.1.1.7]
PQG83_10795: cytochrome ubiquinol oxidase subunit I [K00425; EC 7.1.1.7]
cydB (PQG83_04020): cytochrome d ubiquinol oxidase subunit II [K00426; EC 7.1.1.7]
PQG83_10800: cytochrome d ubiquinol oxidase subunit II [K00426; EC 7.1.1.7]
PQG83_03305: protein-glutamate O-methyltransferase [K00575; EC 2.1.1.80]
PQG83_03320: protein-glutamate O-methyltransferase CheR [K00575; EC 2.1.1.80]
PQG83_04655: thiolase domain-containing protein [K00626; EC 2.3.1.9]
PQG83_04680: thiolase family protein [K00626; EC 2.3.1.9]
glnD (PQG83_18370): [protein-PII] uridylyltransferase [K00990; EC 2.7.7.59]
PQG83_16605: alkaline phosphatase D family protein [K01113; EC 3.1.3.1]
PQG83_10000: glutaminase [K01425; EC 3.5.1.2]
wecB (PQG83_10900): UDP-N-acetylglucosamine 2-epimerase (non-hydrolyzing) [K01791; EC 5.1.3.14]
glnA (PQG83_06470): type I glutamate--ammonia ligase [K01915; EC 6.3.1.2]
PQG83_02865: phosphate ABC transporter substrate-binding protein [K02040]
cpaB (PQG83_19715): pilus assembly protein CpaB [K02279]
PQG83_19735: CpaF family protein [K02283; EC 7.4.2.8]
dnaA (PQG83_15565): chromosomal replication initiator protein [K02313]
PQG83_01835: sigma 54-interacting transcriptional regulator [K02584]
PQG83_19695: Flp family type IVb pilin [K02651]
rpoN (PQG83_18325): RNA polymerase sigma-54 factor [K03092]
PQG83_03290: methyl-accepting chemotaxis protein [K03406]
PQG83_03280: chemotaxis protein CheA [K03407; EC 2.7.13.3]
PQG83_03355: chemotaxis protein CheA [K03407; EC 2.7.13.3]
PQG83_03385: chemotaxis protein CheW [K03408]
PQG83_02660: chemotaxis protein CheB [K03412; EC 3.1.1.61, 3.5.1.44]
PQG83_03315: chemotaxis response regulator protein-glutamate methylesterase [K03412; EC 3.1.1.61, 3.5.1.44]
PQG83_00070: response regulator [K03413]
PQG83_00750: response regulator [K03413]
PQG83_02570: response regulator [K03413]
PQG83_03270: response regulator [K03413]
PQG83_03345: chemotaxis response regulator CheY [K03413]
PQG83_07865: response regulator [K03413]
PQG83_14290: response regulator [K03413]
PQG83_14380: response regulator [K03413]
PQG83_14735: response regulator [K03413]
PQG83_16755: response regulator [K03413]
PQG83_03360: chemotaxis protein [K03415]
csrA (PQG83_03465): carbon storage regulator [K03563]
PQG83_03975: Do family serine endopeptidase [K04771; EC 3.4.21.107]
PQG83_03995: DegQ family serine endoprotease [K04771; EC 3.4.21.107]
PQG83_06090: Do family serine endopeptidase [K04771; EC 3.4.21.107]
PQG83_07930: S1C family serine protease [K04771; EC 3.4.21.107]
PQG83_17180: DegQ family serine endoprotease [K04771; EC 3.4.21.107]
PQG83_01905: ATP-binding protein [K07636; EC 2.7.13.3]
PQG83_01900: response regulator [K07657]
PQG83_04165: response regulator [K07658]
PQG83_16795: response regulator transcription factor [K07667]
PQG83_03335: ATP-binding protein [K07678; EC 2.7.13.3]
PQG83_01485: histidine kinase [K07682; EC 2.7.13.3]
PQG83_01490: response regulator transcription factor [K07695]
PQG83_13410: GAF domain-containing sensor histidine kinase [K07709; EC 2.7.13.3]
PQG83_04190: sigma-54 dependent transcriptional regulator [K07714]
PQG83_14650: sigma 54-interacting transcriptional regulator [K07714]
PQG83_16880: sigma-54 dependent transcriptional regulator [K07714]
PQG83_16905: sigma-54 dependent transcriptional regulator [K07714]
PQG83_09430: sigma-54 dependent transcriptional regulator [K07715]
PQG83_01330: sensor histidine kinase [K07777; EC 2.7.13.3]
PQG83_17220: GAF domain-containing sensor histidine kinase [K11356; EC 2.7.13.3]
PQG83_16455: response regulator [K11443]
PQG83_18780: response regulator [K11523]
PQG83_11940: TolC family protein [K12340]
PQG83_06550: ATP-binding protein [K13598; EC 2.7.13.3]
PQG83_06545: sigma-54 dependent transcriptional regulator [K13599]
PQG83_02650: chemotaxis protein CheB [K13924; EC 2.1.1.80, 3.1.1.61]
PQG83_10745: cbb3-type cytochrome c oxidase subunit I [K15862; EC 7.1.1.9]

Name of this pathway: Two-component system - Candidatus Nitrospira neomarina
KEGG pathway nneo02020
Class: Environmental Information Processing > Signal transduction
